Arginine biosynthesis in Kribbella flavida DSM 17836

Genome GCF_000024345.1 (Actinomycetota); 12 of 12 orthologous groups present.

- ArgA, N-acetylglutamate synthase (COG1246; EC 2.3.1.1): KFLA_RS06055 (WP_012918886.1, 142 aa), KFLA_RS09355 (WP_012919542.1, 169 aa), KFLA_RS10685 (WP_041289256.1, 162 aa), KFLA_RS12850 (WP_041289303.1, 170 aa), KFLA_RS14710 (WP_012920590.1, 201 aa), KFLA_RS20425 (WP_012921711.1, 189 aa), KFLA_RS29950 (WP_012923592.1, 148 aa), KFLA_RS33120 (WP_012924210.1, 176 aa), KFLA_RS34425 (WP_012924469.1, 132 aa), KFLA_RS35045 (WP_012924592.1, 149 aa), KFLA_RS35530 (WP_012920229.1, 127 aa), KFLA_RS36935 (WP_012923596.1, 311 aa)
  L-glutamate + acetyl-CoA = N-acetyl-L-glutamate + CoA + H(+)
- ArgJ, Glutamate N-acetyltransferase (ornithine transacetylase) (COG1364; EC 2.3.1.1;EC 2.3.1.35): KFLA_RS26960 (WP_012923002.1, 400 aa)
  L-glutamate + acetyl-CoA = N-acetyl-L-glutamate + CoA + H(+); N(2)-acetyl-L-ornithine + L-glutamate = N-acetyl-L-glutamate + L-ornithine
- ArgB, N-acetylglutamate kinase (COG0548; EC 2.7.2.8): KFLA_RS26955 (WP_012923001.1, 292 aa)
  N-acetyl-L-glutamate + ATP = N-acetyl-L-glutamyl 5-phosphate + ADP
- ArgC, N-acetyl-gamma-glutamylphosphate reductase (COG0002; EC 1.2.1.38): KFLA_RS26965 (WP_012923003.1, 343 aa)
  N-acetyl-L-glutamate 5-semialdehyde + phosphate + NADP(+) = N-acetyl-L-glutamyl 5-phosphate + NADPH + H(+)
- ArgD, Acetylornithine aminotransferase (COG0160; EC 2.6.1.11): KFLA_RS23455 (WP_012922305.1, 429 aa)
  N(2)-acetyl-L-ornithine + 2-oxoglutarate = N-acetyl-L-glutamate 5-semialdehyde + L-glutamate
- ArgD, Acetylornithine aminotransferase (COG4992; EC 2.6.1.11;EC 2.6.1.17): KFLA_RS26950 (WP_041290536.1, 398 aa)
  N(2)-acetyl-L-ornithine + 2-oxoglutarate = N-acetyl-L-glutamate 5-semialdehyde + L-glutamate; N-succinyl-(2S,6S)-2,6-diaminopimelate + 2-oxoglutarate = (S)-2-succinylamino-6-oxoheptanedioate + L-glutamate
- ArgE, Acetylornithine deacetylase (COG0624; EC 3.5.1.16): KFLA_RS03080 (WP_012918296.1, 444 aa), KFLA_RS13705 (WP_012920390.1, 396 aa), KFLA_RS18965 (WP_012921427.1, 443 aa), KFLA_RS24375 (WP_012922487.1, 394 aa), KFLA_RS25890 (WP_012922791.1, 419 aa), KFLA_RS27320 (WP_012923073.1, 353 aa), KFLA_RS33655 (WP_049797478.1, 402 aa)
  N(2)-acetyl-L-ornithine + H2O = L-ornithine + acetate
- CarA, Carbamoylphosphate synthase small subunit (COG0505; EC 6.3.5.5): KFLA_RS21550 (WP_012921930.1, 377 aa)
  hydrogencarbonate + L-glutamine + 2 ATP + H2O = carbamoyl phosphate + L-glutamate + 2 ADP + phosphate + 2 H(+)
- CarB, Carbamoylphosphate synthase large subunit (COG0458; EC 6.3.5.5): KFLA_RS21545 (WP_012921929.1, 1104 aa)
  hydrogencarbonate + L-glutamine + 2 ATP + H2O = carbamoyl phosphate + L-glutamate + 2 ADP + phosphate + 2 H(+)
- ArgF, Ornithine carbamoyltransferase (COG0078; EC 2.1.3.3): KFLA_RS26945 (WP_012922999.1, 310 aa)
  carbamoyl phosphate + L-ornithine = L-citrulline + phosphate + H(+)
- ArgG, Argininosuccinate synthase (COG0137; EC 6.3.4.5): KFLA_RS12505 (WP_012920157.1, 479 aa)
  L-citrulline + L-aspartate + ATP = 2-(N(omega)-L-arginino)succinate + AMP + diphosphate + H(+)
- ArgH, Argininosuccinate lyase (COG0165; EC 4.3.2.1): KFLA_RS26935 (WP_012922997.1, 473 aa)
  2-(N(omega)-L-arginino)succinate = fumarate + L-arginine
